A KEGG organism pathway
Organism: Trabulsiella odontotermitis (Prokaryotes > Bacteria > Enterobacteria > Trabulsiella)
Derived from the reference map by orthology, which does not show that the pathway is active here.

Reaction sequence 1:
1. L-Lysine => N6-Hydroxy-L-lysine. L-Lysine + Oxygen + NADPH + H+ <=> N6-Hydroxy-L-lysine + NADP+ + H2O (R00448, EC 1.14.13.59). Catalysed by lysine N6-hydroxylase: QMG90_12575.
2. N6-Hydroxy-L-lysine => N6-Acetyl-N6-hydroxy-L-lysine. Acetyl-CoA + N6-Hydroxy-L-lysine <=> CoA + N6-Acetyl-N6-hydroxy-L-lysine (R03168, EC 2.3.1.102). Catalysed by acetyl CoA:N6-hydroxylysine acetyl transferase: QMG90_12565.
3. N6-Acetyl-N6-hydroxy-L-lysine + Citrate => N2-Citryl-N6-acetyl-N6-hydroxy-L-lysine. Citrate + N6-Acetyl-N6-hydroxy-L-lysine + ATP <=> N2-Citryl-N6-acetyl-N6-hydroxy-L-lysine + AMP + Diphosphate (R10090, EC 6.3.2.38). Catalysed by N2-citryl-N6-acetyl-N6-hydroxylysine synthase: QMG90_12560.
4. N2-Citryl-N6-acetyl-N6-hydroxy-L-lysine => Aerobactin. N2-Citryl-N6-acetyl-N6-hydroxy-L-lysine + N6-Acetyl-N6-hydroxy-L-lysine + ATP <=> Aerobactin + AMP + Diphosphate (R10091, EC 6.3.2.39). Catalysed by aerobactin synthase: iucC (QMG90_12570).

This pathway is Biosynthesis of various siderophores - Trabulsiella odontotermitis.
KEGG pathway toe00975
Class: Metabolism > Biosynthesis of other secondary metabolites

Modules complete in this genome:
Aerobactin biosynthesis, lysine => aerobactin (M00918)
